Organism: Chenopodium quinoa
Source: MapMan bin assignment (MapMan store resource 546)

Genes assigned to this bin (2):
- aur62004709-ra
- aur62023626-ra

MapMan bin: Cell division > cell cycle organisation > sister chromatid separation > spindle assembly checkpoint machinery > mitotic checkpoint kinase (MPS1)
Identifier: 13.2.5.5.6
Parent bin: Cell division > cell cycle organisation > sister chromatid separation > spindle assembly checkpoint machinery
